Organism: Microbacterium pseudoresistens. Proteins placed by automatic annotation (unreviewed entries).

Sub-pathway: IMP from hypoxanthine
Step 1 of 1: hypoxanthine phosphoribosyltransferase (EC 2.4.2.8). Genes: BKA02_000789 (A0A7Y9ETX7)
  IMP + diphosphate = hypoxanthine + 5-phospho-alpha-D-ribose 1-diphosphate [RHEA:17973]
  GMP + diphosphate = guanine + 5-phospho-alpha-D-ribose 1-diphosphate [RHEA:25424]

Pathway: IMP biosynthesis via salvage pathway (purine metabolism) in Microbacterium pseudoresistens.
